Beta-alanine biosynthesis in Regulus satrapa

Class: Amino-acid biosynthesis. Proteins placed by automatic annotation (unreviewed entries).

Member: dihydropyrimidine dehydrogenase (NADP(+)) (EC 1.3.1.2). Genes: Dpyd (REGSAT_R09849, A0A7K4X274)
  5,6-dihydrouracil + NADP(+) = uracil + NADPH + H(+) [RHEA:18093]
  5,6-dihydrothymine + NADP(+) = thymine + NADPH + H(+) [RHEA:58284]
